Polypeptide chain elongation in Pedobacter kyonggii

Class: Protein biosynthesis. Proteins placed by automatic annotation (unreviewed entries).

Other members. Genes: efp (EYS08_13550, A0A4Q9HBH5), efp (EYS08_13545, A0A4V2JGQ1)
